LPS lipid A biosynthesis in Companilactobacillus nodensis DSM 19682 = JCM 14932 = NBRC 107160

Class: Bacterial outer membrane biogenesis. Proteins placed by automatic annotation (unreviewed entries).

Member: glucosamine-1-phosphate N-acetyltransferase (EC 2.3.1.157); UDP-N-acetylglucosamine diphosphorylase (EC 2.7.7.23). Genes: glmU (FD03_GL000330, A0A0R1K7I4)
  alpha-D-glucosamine 1-phosphate + acetyl-CoA = N-acetyl-alpha-D-glucosamine 1-phosphate + CoA + H(+) [RHEA:13725]
  N-acetyl-alpha-D-glucosamine 1-phosphate + UTP + H(+) = UDP-N-acetyl-alpha-D-glucosamine + diphosphate [RHEA:13509]
